UMP biosynthesis via de novo pathway in Pneumocystis murina B123

Class: Pyrimidine metabolism. Proteins placed by automatic annotation (unreviewed entries).

Sub-pathway: (S)-dihydroorotate from bicarbonate
Step 2 of 3: aspartate carbamoyltransferase (EC 2.1.3.2); carbamoyl-phosphate synthase (glutamine-hydrolyzing) (EC 6.3.5.5); carbamoyl-phosphate synthase (ammonia) (EC 6.3.4.16); glutaminase (EC 3.5.1.2). Genes: PNEG_02726 (M7NPC5)
  carbamoyl phosphate + L-aspartate = N-carbamoyl-L-aspartate + phosphate + H(+) [RHEA:20013]
  hydrogencarbonate + L-glutamine + 2 ATP + H2O = carbamoyl phosphate + L-glutamate + 2 ADP + phosphate + 2 H(+) [RHEA:18633]
  hydrogencarbonate + NH4(+) + 2 ATP = carbamoyl phosphate + 2 ADP + phosphate + 2 H(+) [RHEA:18029]
  L-glutamine + H2O = L-glutamate + NH4(+) [RHEA:15889]

Sub-pathway: orotate from (S)-dihydroorotate (quinone route)
Step 1 of 1: dihydroorotate dehydrogenase (quinone) (EC 1.3.5.2). Genes: PNEG_00139 (M7PCS2)
  (S)-dihydroorotate + a quinone = orotate + a quinol [RHEA:30187]

Sub-pathway: UMP from orotate
Step 2 of 2: orotidine-5'-phosphate decarboxylase (EC 4.1.1.23). Genes: PNEG_02139 (M7NLL2)
  orotidine 5'-phosphate + H(+) = UMP + CO2 [RHEA:11596]

Not placed at a step:
Other members. Genes: PNEG_01878 (M7NRE3), PNEG_04292 (A0A0W4ZX08)
